S-adenosyl-L-methionine biosynthesis in Lepisosteus oculatus

Class: Amino-acid biosynthesis. Proteins placed by automatic annotation (unreviewed entries).

Sub-pathway: S-adenosyl-L-methionine from L-methionine
Step 1 of 1: methionine adenosyltransferase (EC 2.5.1.6). Genes: ENSLOCG00000010761.1 (W5MXT0), ENSLOCG00000012578.1 (W5N4C3), ENSLOCG00000015213.1 (W5NDL1)
  L-methionine + ATP + H2O = S-adenosyl-L-methionine + phosphate + diphosphate [RHEA:21080]

Not placed at a step:
Other members. Genes: ENSLOCG00000012478.1 (W5N401)
